One subsystem of EMBL GEMs Tepidimonas fonticaldi PL17, a genome-scale metabolic model of Tepidimonas fonticaldi PL17: 4 reactions and 4 genes.
The model file names no subsystems; reactions are grouped by the subsystem or pathway that their identifiers have in BiGG, VMH, KEGG or MetaCyc, so a group may be only a fragment of its pathway.

1. Methylglyoxal synthase, EC 4.2.3.3
   Dihydroxyacetone phosphate → Methylglyoxal + Phosphate  (cytosol)
   Genes: none (spontaneous)

2. Aldose reductase (methylglyoxal), EC 1.1.1.-
   H+ + Methylglyoxal + NADPH → Acetol + NADP+  (cytosol)
   Genes: WP_068609119.1

3. Lactoylglutathione lyase, EC 4.4.1.5
   Reduced glutathione + Methylglyoxal → (R)-S-Lactoylglutathione  (cytosol)
   Genes: WP_068610441.1

4. Hydroxyacylglutathione hydrolase, EC 3.1.2.6
   H2O + (R)-S-Lactoylglutathione → Reduced glutathione + H+ + D-Lactate  (cytosol)
   Genes: WP_068607154.1 or WP_068609866.1

Genes: WP_068609119.1, WP_068607154.1, WP_068609866.1, WP_068610441.1

Subsystem: Methylglyoxal Metabolism